Regulon: 940858 targets
Species: Arabidopsis lyrata
Database: PlantRegMap
Method: promoter scan with the factor's binding motif, no further support

Genes with the motif in their promoter (2610):
311313, 311427, 311453, 311471, 311482, 311624, 311738, 311783, 311790, 311843, 312054, 312077, 312224, 312271, 312489, 312565, 312706, 312763, 312838, 313049, 313108, 313414, 313471, 313512, 313572,
313639, 313748, 313917, 313993, 314093, 314163, 314188, 314229, 314380, 314421, 314430, 314546, 314644, 314657, 314745, 314794, 314800, 314877, 314878, 314880, 315184, 315321, 315925, 316160, 316221,
316331, 316612, 316805, 316819, 316871, 317076, 317083, 317222, 317466, 317521, 317684, 317726, 317751, 317898, 318458, 318572, 318682, 318717, 318885, 318995, 319110, 319144, 319176, 319240, 319530,
319541, 319567, 319858, 320007, 320206, 320270, 320539, 320719, 320744, 320838, 321151, 321237, 321332, 321394, 321477, 321648, 321778, 321902, 321945, 322019, 322232, 322272, 322277, 322284, 322367,
322499, 322516, 322539, 322676, 322854, 323005, 323016, 323077, 323079, 323091, 323188, 323209, 323319, 323545, 323586, 323593, 323654, 323669, 323672, 323685, 323700, 323710, 323833, 324032, 324227,
324296, 324460, 324508, 324693, 324780, 324794, 325146, 325212, 325255, 325494, 325654, 325730, 326200, 326521, 326528, 326587, 326979, 327206, 327396, 327414, 327685, 327784, 327908, 328030, 328078,
328224, 328304, 328320, 328326, 328336, 328525, 328551, 328652, 328749, 328776, 328949, 329048, 329091, 329212, 329352, 329412, 329490, 329577, 329916, 329973, 330113, 330218, 330455, 330483, 330600,
330601, 330612, 330647, 330665, 330893, 331131, 331183, 331373, 331394, 331457, 331707, 332024, 332172, 332265, 332328, 332565, 332577, 332733, 332808, 332990, 333020, 333044, 333053, 333169, 333172,
333237, 333309, 333388, 333392, 333399, 333419, 333513, 333689, 333714, 333980, 334363, 334438, 334563, 334636, 334804, 334850, 335029, 335127, 335156, 335233, 335308, 335313, 335341, 335400, 335508,
335524, 335550, 335856, 336024, 336206, 336209, 336756, 336806, 336820, 336890, 336994, 337025, 337067, 337098, 337343, 337393, 337498, 337754, 337771, 337783, 337885, 337888, 338073, 338115, 338388,
338397, 338526, 338567, 338633, 338701, 338769, 339044, 339164, 339237, 339406, 339408, 339433, 339532, 339621, 339747, 339748, 340294, 340552, 340677, 341554, 341755, 341841, 341959, 342182, 342299,
342300, 342328, 342373, 342398, 342684, 342698, 342703, 342715, 342718, 342719, 342720, 342721, 342752, 342844, 342914, 343134, 343146, 343169, 343200, 343209, 343256, 343407, 343774, 343837, 344110,
344113, 344210, 344395, 344504, 344577, 344590, 344663, 344955, 344979, 345055, 345328, 345677, 345735, 345758, 346283, 346595, 346725, 346926, 346988, 347008, 347077, 347129, 347271, 347325, 347425,
347431, 347510, 347512, 347584, 347883, 347894, 347965, 348075, 348107, 348528, 348673, 348779, 348800, 349295, 349401, 349470, 349471, 349486, 349578, 349579, 349589, 349604, 349774, 349990, 350135,
350146, 350216, 350338, 350903, 350938, 351375, 351421, 351449, 351631, 351855, 351866, 351886, 352016, 352151, 352166, 352174, 352203, 352320, 352427, 352456, 352457, 353102, 353278, 353527, 353556,
353562, 353659, 353700, 353746, 354010, 354499, 354569, 354574, 354580, 354582, 354767, 354795, 354800, 355259, 355262, 355279, 355506, 355724, 356106, 356357, 356397, 356399, 356527, 356893, 357356,
357390, 357521, 357626, 357817, 357880, 358009, 358185, 358193, 358227, 358290, 358300, 358356, 358506, 358545, 358717, 358770, 358775, 359010, 359114, 359123, 359263, 359313, 359372, 359594, 359639,
359646, 359650, 359733, 359756, 470049, 470095, 470149, 470152, 470153, 470171, 470196, 470235, 470259, 470314, 470361, 470362, 470379, 470417, 470418, 470535, 470561, 470600, 470618, 470629, 470736,
470745, 470771, 470774, 470916, 470959, 471010, 471042, 471047, 471106, 471202, 471225, 471257, 471300, 471301, 471306, 471307, 471310, 471348, 471447, 471551, 471555, 471685, 471687, 471698, 471721,
471880, 471968, 471977, 472002, 472062, 472127, 472150, 472173, 472180, 472220, 472236, 472249, 472327, 472387, 472389, 472420, 472490, 472513, 472549, 472587, 472628, 472633, 472638, 472658, 472690,
472732, 472752, 472771, 472786, 472808, 472840, 472914, 472995, 472998, 473019, 473051, 473063, 473086, 473098, 473214, 473228, 473306, 473343, 473345, 473362, 473408, 473486, 473564, 473569, 473615,
473629, 473645, 473665, 473691, 473742, 473764, 473796, 473867, 473876, 473882, 473884, 473885, 473886, 473916, 473956, 473996, 474012, 474040, 474058, 474077, 474136, 474162, 474193, 474203, 474215,
474241, 474402, 474427, 474507, 474543, 474545, 474546, 474557, 474562, 474570, 474585, 474725, 474774, 474797, 474855, 474857, 475032, 475075, 475086, 475088, 475149, 475202, 475211, 475311, 475318,
475354, 475432, 475455, 475499, 475721, 475737, 475744, 475759, 475772, 475803, 475814, 475826, 475863, 475877, 475942, 475991, 476004, 476128, 476163, 476197, 476247, 476279, 476315, 476461, 476542,
476546, 476577, 476613, 476614, 476633, 476652, 476653, 476701, 476794, 476809, 476812, 476818, 476843, 476875, 476882, 476884, 476900, 476935, 476976, 477027, 477087, 477114, 477224, 477299, 477332,
477351, 477352, 477353, 477411, 477436, 477467, 477491, 477551, 477588, 477682, 477698, 477747, 477790, 477864, 477952, 478001, 478041, 478089, 478100, 478161, 478188, 478197, 478205, 478254, 478391,
478395, 478449, 478464, 478465, 478466, 478476, 478510, 478516, 478601, 478636, 478696, 478737, 478757, 478769, 478787, 478817, 478869, 478948, 478970, 478971, 478978, 478983, 479007, 479064, 479073,
479138, 479193, 479261, 479266, 479281, 479291, 479297, 479304, 479362, 479367, 479372, 479457, 479481, 479518, 479524, 479703, 479732, 479804, 479810, 479811, 479891, 479925, 479938, 479972, 479998,
480001, 480108, 480210, 480224, 480325, 480339, 480348, 480422, 480432, 480456, 480498, 480572, 480636, 480637, 480687, 480711, 480755, 480837, 480853, 480858, 480928, 480954, 480956, 481012, 481060,
481062, 481108, 481194, 481204, 481209, 481262, 481263, 481291, 481294, 481343, 481377, 481407, 481450, 481556, 481593, 481634, 481647, 481650, 481654, 481669, 481720, 481721, 481856, 481861, 481873,
481903, 481927, 481953, 481963, 481999, 482004, 482026, 482042, 482047, 482142, 482164, 482215, 482233, 482244, 482295, 482364, 482381, 482492, 482498, 482514, 482537, 482585, 482633, 482644, 482670,
482682, 482768, 482864, 482874, 482946, 482947, 482950, 482996, 483028, 483156, 483223, 483247, 483352, 483371, 483392, 483405, 483429, 483486, 483491, 483497, 483567, 483606, 483675, 483759, 483764,
483768, 483772, 483863, 483934, 483936, 484098, 484112, 484144, 484183, 484188, 484262, 484298, 484328, 484438, 484442, 484465, 484472, 484582, 484754, 484762, 484792, 484805, 484816, 484840, 484851,
484877, 484897, 484959, 484989, 485009, 485055, 485059, 485061, 485103, 485125, 485127, 485139, 485206, 485217, 485221, 485234, 485314, 485352, 485366, 485372, 485377, 485452, 485593, 485612, 485670,
485781, 485811, 485868, 485907, 485933, 485968, 486019, 486026, 486050, 486111, 486171, 486213, 486216, 486264, 486292, 486344, 486428, 486430, 486521, 486522, 486548, 486587, 486610, 486617, 486642,
486728, 486769, 486774, 486809, 486830, 486840, 486864, 486889, 486909, 486933, 486999, 487074, 487162, 487191, 487246, 487251, 487256, 487274, 487347, 487441, 487444, 487534, 487551, 487597, 487621,
487638, 487657, 487721, 487791, 487805, 487923, 487950, 487980, 488004, 488060, 488117, 488135, 488242, 488382, 488404, 488406, 488489, 488501, 488572, 488575, 488595, 488658, 488668, 488680, 488728,
488733, 488786, 488819, 488888, 488983, 489029, 489120, 489131, 489144, 489157, 489205, 489420, 489440, 489488, 489630, 489724, 489762, 489781, 489947, 489951, 489963, 489982, 490032, 490040, 490058,
490065, 490073, 490075, 490115, 490118, 490155, 490156, 490198, 490205, 490214, 490264, 490282, 490379, 490384, 490476, 490506, 490539, 490564, 490588, 490642, 490643, 490697, 490711, 490739, 490767,
490783, 490815, 490852, 490886, 490930, 490932, 490934, 490970, 490987, 491060, 491116, 491124, 491167, 491252, 491288, 491323, 491342, 491409, 491441, 491586, 491620, 491623, 491666, 491684, 491757,
491767, 491780, 491790, 491792, 491811, 491817, 491907, 491913, 491917, 491956, 491985, 492153, 492252, 492327, 492350, 492352, 492396, 492485, 492503, 492520, 492557, 492609, 492664, 492718, 492722,
492772, 492776, 492779, 492791, 492802, 492815, 492840, 492863, 492869, 492877, 492888, 492909, 492923, 492998, 493002, 493043, 493126, 493178, 493196, 493314, 493316, 493326, 493329, 493354, 493374,
493487, 493518, 493524, 493578, 493583, 493697, 493822, 493908, 493934, 493939, 493953, 493967, 493991, 494051, 494156, 494165, 494217, 494218, 494277, 494279, 494293, 494358, 494406, 494427, 494438,
494505, 494525, 494572, 494579, 494587, 494667, 494697, 494744, 494806, 494821, 494878, 494886, 494964, 494982, 495006, 495015, 495016, 495023, 495041, 495044, 495114, 495120, 495214, 495215, 495242,
495306, 495317, 495357, 495379, 495401, 495497, 495534, 495542, 495572, 495590, 495609, 495622, 495631, 495662, 495669, 495760, 495766, 495780, 495834, 495846, 495856, 495879, 495902, 495927, 495988,
496047, 496052, 496089, 496095, 496146, 496148, 496221, 496246, 496290, 496305, 496371, 496412, 496441, 496480, 496518, 496535, 496583, 496600, 496620, 496643, 496682, 496683, 496790, 496819, 496820,
496844, 496862, 496872, 496920, 496951, 497009, 497154, 497210, 497233, 497246, 497263, 497273, 497275, 497320, 497332, 497341, 497405, 497408, 497422, 497429, 497488, 497521, 887296, 887358, 887377,
887388, 887389, 887404, 887530, 887536, 887545, 887565, 887593, 887597, 887599, 887624, 887640, 887669, 887679, 887721, 887747, 887794, 887864, 887901, 887923, 887940, 887959, 887970, 887977, 888012,
888131, 888226, 888335, 888428, 888609, 888614, 888708, 888770, 888778, 888785, 888825, 889070, 889083, 889155, 889289, 889656, 889700, 889838, 890115, 890236, 890303, 890387, 890398, 890445, 890578,
890692, 890697, 890779, 890869, 891016, 891028, 891029, 891076, 891098, 891137, 891181, 891217, 891237, 891276, 891309, 891336, 891390, 891448, 891461, 891504, 891524, 891563, 891888, 891892, 891933,
892225, 892283, 892294, 892421, 892425, 892608, 892856, 892980, 893082, 893746, 893752, 893755, 893757, 893810, 893830, 894054, 894063, 894102, 894136, 894141, 894335, 894393, 894454, 894491, 894540,
894642, 894732, 894733, 894757, 894833, 894896, 894929, 894996, 895016, 895023, 895134, 895135, 895170, 895175, 895312, 895363, 895396, 895406, 895411, 895419, 895453, 895486, 895513, 895520, 895736,
895824, 895839, 895852, 895867, 895999, 896100, 896150, 896231, 896244, 896306, 896310, 896454, 896524, 896547, 896650, 896713, 896721, 896724, 896727, 896735, 896757, 896760, 896918, 896925, 896941,
896948, 897023, 897056, 897115, 897123, 897165, 897167, 897212, 897215, 897248, 897252, 897299, 897334, 897335, 897340, 897351, 897358, 897419, 897439, 897487, 897488, 897595, 897634, 897669, 897711,
897833, 898355, 898532, 898573, 898920, 898933, 898988, 899140, 899203, 899271, 899295, 899437, 899542, 899620, 899663, 899674, 899689, 899726, 899744, 899782, 899789, 899870, 899871, 899940, 899968,
900004, 900070, 900102, 900118, 900119, 900188, 900212, 900218, 900219, 900246, 900248, 900335, 900346, 900404, 900450, 900473, 900505, 900511, 900541, 900542, 900563, 900567, 900568, 900664, 900701,
900811, 900835, 901095, 901208, 901220, 901241, 901375, 901385, 901492, 901763, 901791, 901854, 901922, 901967, 902103, 902223, 902224, 902344, 902360, 902462, 902514, 902523, 902574, 902591, 902782,
903003, 903004, 903036, 903064, 903082, 903316, 903388, 903709, 903963, 904095, 904514, 904725, 905056, 905122, 905293, 905365, 905531, 905580, 905663, 905722, 905724, 905733, 905736, 905784, 905920,
905989, 906015, 906020, 906028, 906101, 906143, 906155, 906174, 906179, 906233, 906268, 906345, 906361, 906372, 906399, 906436, 906648, 906697, 906746, 906790, 906915, 906919, 907155, 907160, 907172,
907180, 907271, 907276, 907367, 907425, 907487, 907595, 907637, 907713, 907781, 908026, 908083, 908158, 908179, 908255, 908422, 908477, 908501, 908534, 908566, 908624, 908653, 908717, 908719, 908810,
908910, 908965, 909050, 909112, 909249, 909279, 909351, 909433, 909435, 909468, 909573, 909840, 909961, 910034, 910096, 910099, 910228, 910388, 910512, 910662, 910676, 910790, 910883, 910892, 910982,
911072, 911120, 911216, 911261, 911461, 911526, 911578, 911640, 911785, 911898, 911943, 912447, 912452, 912506, 912583, 912622, 912807, 912827, 912837, 912905, 912906, 913003, 913068, 913240, 913383,
913407, 913460, 913483, 913498, 913509, 913534, 913598, 913604, 913606, 913634, 913657, 913773, 913849, 913908, 913909, 913997, 914056, 914109, 914269, 914570, 914740, 914789, 914863, 914878, 914882,
914930, 914932, 914986, 915038, 915059, 915066, 915082, 915087, 915105, 915106, 915117, 915119, 915184, 915237, 915255, 915326, 915338, 915342, 915381, 915416, 915451, 915590, 915598, 915612, 915731,
915734, 915748, 915759, 915760, 915761, 915763, 915764, 915793, 915870, 915877, 915897, 915946, 915958, 916008, 916017, 916127, 916163, 916200, 916250, 916255, 916259, 916260, 916274, 916277, 916294,
916354, 916489, 916491, 916526, 916546, 916555, 916613, 916639, 917063, 917136, 917192, 917410, 917565, 917590, 917640, 917732, 917744, 917747, 917939, 918031, 918311, 918430, 918532, 918607, 918628,
918637, 918657, 918672, 918788, 918803, 918805, 918995, 919050, 919108, 919111, 919112, 919143, 919203, 919222, 919343, 919374, 919381, 919419, 919422, 919466, 919517, 919615, 919674, 919679, 919704,
919726, 919738, 919762, 919773, 919815, 919859, 919969, 920018, 920029, 920067, 920108, 920156, 920218, 920224, 920273, 920317, 920365, 920395, 920409, 920450, 920474, 920544, 920561, 920564, 920737,
920751, 920833, 920924, 920937, 921026, 921121, 921128, 921165, 921198, 921207, 921263, 921341, 921362, 921363, 921381, 921398, 921480, 921494, 921503, 921530, 921545, 921674, 921676, 921711, 921724,
921729, 921730, 921747, 921786, 921807, 921847, 921894, 921905, 921951, 921968, 922049, 922054, 922116, 922161, 922170, 922183, 922187, 922190, 922228, 922237, 922251, 922275, 922318, 922355, 922369,
922379, 922408, 922568, 922577, 922661, 922673, 922723, 922812, 922856, 922872, 922942, 922958, 922976, 922995, 923008, 923021, 923024, 923079, 923090, 923100, 923114, 923116, 923147, 923317, 923365,
923366, 923368, 923376, 923386, 923418, 923482, 923506, 923557, 923563, 923596, 923612, 923620, 923669, 923687, 923688, 923726, 923746, 923752, 923753, 923758, 923861, 923876, 923881, 923962, 924010,
924017, 924024, 924047, 924077, 924153, 924164, 924174, 924260, 924272, 924340, 924459, 924466, 924478, 924499, 924517, 924530, 924531, 924582, 924583, 924663, 924708, 924726, 924847, 924903, 924919,
924988, 925007, 925019, 925046, 925128, 925133, 925138, 925196, 925197, 925208, 925254, 925256, 925269, 925310, 925328, 925338, 925437, 925597, 925691, 925745, 925746, 925780, 925912, 925919, 925932,
925964, 925980, 926011, 926029, 926073, 926124, 926128, 926183, 926279, 926293, 926321, 926322, 926401, 926455, 926503, 926504, 926546, 926547, 926580, 926592, 926593, 926609, 926612, 926656, 926663,
926698, 926700, 926881, 926900, 926901, 926936, 926950, 927009, 927017, 927036, 927077, 927078, 927082, 927086, 927178, 927187, 927211, 927285, 927290, 927355, 927413, 927446, 927517, 927520, 927538,
927566, 927592, 927619, 927659, 927661, 927684, 927712, 927762, 927949, 927953, 928085, 928171, 928172, 928208, 928230, 928256, 928275, 928292, 928336, 928358, 928422, 928432, 928586, 928694, 928723,
928820, 928844, 928875, 928882, 928901, 928910, 928939, 928972, 929066, 929099, 929176, 929218, 929279, 929301, 929328, 929374, 929408, 929409, 929425, 929488, 929492, 929506, 929509, 929564, 929630,
929675, 929682, 929694, 929733, 929751, 929772, 929807, 929883, 929884, 929889, 929976, 929977, 930004, 930062, 930147, 930148, 930194, 930258, 930296, 930310, 930322, 930323, 930328, 930329, 930374,
930445, 930455, 930461, 930482, 930504, 930544, 930547, 930548, 930560, 930659, 930677, 930710, 930742, 930743, 930762, 930764, 930767, 930789, 930790, 930794, 930898, 930934, 930960, 930961, 930964,
931006, 931039, 931052, 931066, 931085, 931106, 931262, 931273, 931308, 931326, 931351, 931362, 931375, 931400, 931419, 931606, 931631, 931676, 931690, 931756, 931794, 931852, 931960, 932028, 932036,
932046, 932081, 932108, 932140, 932247, 932280, 932329, 932406, 932428, 932464, 932524, 932548, 932553, 932568, 932598, 932616, 932651, 932701, 932706, 932711, 932797, 932803, 932859, 932896, 932901,
932913, 932919, 932920, 932927, 932929, 932931, 932939, 932998, 933024, 933049, 933069, 933089, 933091, 933171, 933265, 933315, 933318, 933371, 933437, 933450, 933501, 933521, 933560, 933611, 933612,
933615, 933639, 933640, 933646, 933658, 933726, 933791, 933817, 933819, 933837, 933869, 933901, 934018, 934180, 934220, 934248, 934288, 934302, 934306, 934307, 934312, 934316, 934346, 934422, 934495,
934496, 934667, 934676, 934699, 934736, 934772, 934834, 934878, 934902, 934913, 934932, 934959, 935058, 935096, 935117, 935139, 935150, 935176, 935190, 935246, 935266, 935291, 935295, 935359, 935396,
935495, 935507, 935572, 935582, 935696, 935697, 935730, 935743, 935759, 935864, 935868, 935902, 935925, 935928, 935970, 935977, 935986, 936004, 936283, 936294, 936392, 936456, 936480, 936481, 936489,
936491, 936492, 936568, 936569, 936616, 936637, 936786, 936794, 936852, 936864, 936874, 936911, 936961, 936995, 937021, 937109, 937163, 937299, 937479, 937531, 937577, 937683, 937685, 937695, 937723,
937728, 937750, 937778, 937789, 937828, 937928, 937932, 937948, 937966, 938022, 938060, 938107, 938116, 938119, 938125, 938126, 938193, 938261, 938271, 938385, 938432, 938484, 938486, 938515, 938564,
938635, 938644, 938669, 938705, 938724, 938727, 938858, 938899, 938978, 938990, 939042, 939073, 939086, 939103, 939118, 939120, 939176, 939182, 939208, 939262, 939264, 939270, 939281, 939290, 939352,
939353, 939397, 939440, 939441, 939499, 939503, 939586, 939636, 939666, 939679, 939752, 939853, 939890, 939929, 940071, 940076, 940090, 940175, 940275, 940289, 940290, 940325, 940337, 940372, 940479,
940507, 940511, 940537, 940570, 940574, 940592, 941015, 941021, 941053, 941071, 941190, 941198, 941199, 941200, 941230, 941250, 941313, 941320, 941326, 941329, 941343, 941395, 941401, 941403, 941404,
941545, 941550, 941553, 941568, 941623, 941719, 941727, 941792, 941839, 941911, 941921, 941983, 942024, 942071, 942103, 942130, 942249, 942336, 942361, 942371, 942372, 942407, 942410, 942451, 942472,
942479, 942500, 942558, 942583, 942596, 942630, 942694, 942704, 942705, 942728, 942741, 942815, 942841, 942848, 942855, 942904, 942910, 942912, 942928, 942929, 942945, 942959, 942962, 943173, 943213,
943245, 943255, 943283, 943323, 943349, 943526, 943543, 943604, 943625, 943626, 943636, 943647, 943674, 943763, 943823, 943829, 943830, 943869, 943991, 944052, 944075, 944077, 944112, 944125, 944155,
944205, 944247, 944302, 944393, 944439, 944491, 944508, 944520, 944521, 944690, 944715, 944716, 944722, 944727, 944744, 944750, 944785, 944802, 944964, 944981, 945048, 945082, 945114, 945136, 945138,
945158, 945199, 945237, 945275, 945285, 945405, 945414, 945574, 945599, 945614, 945676, 945679, 945696, 945721, 945842, 945850, 945854, 946013, 946041, 946100, 946141, 946190, 946203, 946237, 946241,
946256, 946418, 946451, 946475, 946602, 946651, 946655, 946686, 946710, 946737, 946753, 946806, 946877, 946907, 946921, 947009, 947025, 947076, 947117, 947121, 947150, 947151, 947152, 947195, 947205,
947213, 947222, 947245, 947253, 947256, 947261, 947286, 947290, 947291, 947452, 947496, 947553, 947562, 947574, 947595, 947602, 947666, 947722, 947731, 947748, 947825, 947859, 947861, 947874, 947885,
947898, 948014, 948071, 948084, 948148, 948195, 948206, 948213, 948265, 948291, 948388, 948432, 948445, 948446, 948460, 948472, 948509, 948528, 948601, 948643, 948666, 948820, 948824, 948844, 948854,
948877, 948912, 948943, 949010, 949031, 949034, 949056, 949096, 949102, 949223, 949334, 949356, 949357, 949372, 949376, 949384, 949407, 949422, 949441, 949517, 949560, 949594, 949598, 949655, 949673,
949683, 949712, 949753, 949772, 949834, 949917, 949931, 949996, 949999, 950033, 950041, 950092, 950176, 950202, 950217, 950230, 950365, 950366, 950372, 950384, 950397, 950479, 950491, 950541, 950547,
950601, 950645, 950687, 950713, 950719, 950727, 950840, 950858, 950859, 950865, 950963, 950964, 950998, 951075, 951102, 951157, 951178, 951308, 951357, 951404, 951409, 951415, 951424, 951425, 951560,
951637, 951661, 951681, 951712, 951726, 951744, 951745, 951746, 951802, 951818, 951828, 951881, 951890, 951916, 951925, 951973, 951975, 952009, 952033, 952048, 952061, 952063, 952082, 952086, 952095,
952099, 952131, 952137, 952190, 952200, 952201, 952205, 952276, 952293, 952301, 952326, 952352, 952354, 952385, 952388, 952414, 952422, 952441, 952442, 952450, 952507, 952511, 952512, 952513, 952549,
952585, 952590, 952606, 952614, 952616, 952620, 952629, 952632, 952635, 952638
